Mannan Metabolism in Actinoplanes friuliensis DSM 7358
Subsystem of EMBL GEMs Actinoplanes friuliensis DSM 7358, a genome-scale metabolic model of Actinoplanes friuliensis DSM 7358. It holds 9 reactions and 3 genes.
The model file names no subsystems; reactions are grouped by the subsystem or pathway that their identifiers have in BiGG, VMH, KEGG or MetaCyc, so a group may be only a fragment of its pathway.

1. Hydrolysis of galactomannan (extracellular) (GALMAN600a_e)
   149 H2O + Galactomannan (n=600 repeat units mannose, alpha-1,4 man) → 150 Galactomannan(n=4 repeat units mannose, alpha-1,4 man)  (extracellular space)
   Genes: WP_084298015.1

2. Hydrolysis of galactomannan (extracellular) (GALMAN600b_e)
   99 H2O + Galactomannan (n=600 repeat units mannose, alpha-1,4 man) → 100 Galactomannan(n=6 repeat units mannose, alpha-1,4 man)  (extracellular space)
   Genes: WP_084298015.1

3. Hydrolysis of galactomannan (extracellular) (GALMAN600c_e)
   124 H2O + Galactomannan (n=600 repeat units mannose, alpha-1,4 man) → 75 Galactomannan(n=4 repeat units mannose, alpha-1,4 man) + 50 Galactomannan(n=6 repeat units mannose, alpha-1,4 man)  (extracellular space)
   Genes: WP_084298015.1

4. Hydrolysis of glucomannan (extracellular) (GLCMAN600a_e)
   149 H2O + Glucomannan (n=600 repeat units, glc beta-1,4 man) → 150 Glucomannan (n=4 repeat units, glc beta-1,4 man)  (extracellular space)
   Genes: WP_041842408.1 and WP_084298015.1

5. Hydrolysis of glucomannan (extracellular) (GLCMAN600b_e)
   99 H2O + Glucomannan (n=600 repeat units, glc beta-1,4 man) → 100 Glucomannan (n=6 repeat units, glc beta-1,4 man)  (extracellular space)
   Genes: WP_041842408.1 and WP_084298015.1

6. Hydrolysis of glucomannan (extracellular) (GLCMAN600c_e)
   124 H2O + Glucomannan (n=600 repeat units, glc beta-1,4 man) → 75 Glucomannan (n=4 repeat units, glc beta-1,4 man) + 50 Glucomannan (n=6 repeat units, glc beta-1,4 man)  (extracellular space)
   Genes: WP_041842408.1 and WP_084298015.1

7. Mannase (MANA3)
   H2O + Mannotetraose → D-Mannose + Mannotriose (beta-1,4)  (cytosol)
   Genes: WP_084298261.1

8. Mannase (MANA2)
   H2O + Mannotriose (beta-1,4) → D-Mannose + Mannobiose (beta-1,4)  (cytosol)
   Genes: WP_084298261.1

9. Mannase (MANA1)
   H2O + Mannobiose (beta-1,4) → 2 D-Mannose  (cytosol)
   Genes: WP_084298261.1

Genes: WP_084298015.1, WP_041842408.1, WP_084298261.1